Organism: Aquilegia coerulea
Source: AcoeruleaCyc enzyme list, placed on PMN pathways by enzyme name (computationally predicted pathway/genome database)

Reaction steps:
1. 5 H+ [in] + NADH [in] + a ubiquinone <=> 4 H+ [out] + NAD+ [in] + a ubiquinol (EC 7.1.1.2; location: inner membrane (sensu Gram-negative Bacteria))
   enzyme: NADH:ubiquinone oxidoreductase, encoded by Aqcoe1G306100, Aqcoe2G090900, Aqcoe6G024500, Aqcoe4G259800, Aqcoe1G330400, Aqcoe1G306200
   enzyme: NADH:ubiquinone oxidoreductase (H+-transporting), encoded by Aqcoe5G231700, Aqcoe5G195400, Aqcoe2G201200, Aqcoe2G123700, Aqcoe2G196500, Aqcoe2G214500, Aqcoe2G045500, Aqcoe5G041900, Aqcoe2G041200, Aqcoe5G012700, Aqcoe2G191900, Aqcoe6G264900, Aqcoe6G275900, Aqcoe2G199700, Aqcoe2G123600, Aqcoe2G195200, Aqcoe6G123800, Aqcoe5G103300, Aqcoe2G198800, Aqcoe6G265900, Aqcoe5G351900, Aqcoe2G192100, Aqcoe2G190900, Aqcoe2G197600, Aqcoe2G201400, Aqcoe6G265500, Aqcoe2G013700, Aqcoe2G199300, Aqcoe2G293700, Aqcoe6G264000, Aqcoe6G264700, Aqcoe3G039300, Aqcoe6G192400, Aqcoe6G262900, Aqcoe6G263200, Aqcoe6G265800, Aqcoe3G177400, Aqcoe3G415500, Aqcoe6G115500, Aqcoe0017s0013, Aqcoe3G095800, Aqcoe3G193600, Aqcoe4G245100, Aqcoe3G209900, Aqcoe3G235300, Aqcoe7G227000, Aqcoe7G227100, Aqcoe3G425400, Aqcoe3G191300, Aqcoe7G353200, Aqcoe7G285500, Aqcoe7G429800, Aqcoe3G094900, Aqcoe7G200900, Aqcoe7G226700, Aqcoe7G084900, Aqcoe7G227200, Aqcoe7G052500, Aqcoe7G225500, Aqcoe7G021300, Aqcoe7G085000, Aqcoe7G228200, Aqcoe1G443300, Aqcoe1G161000, Aqcoe1G246300, Aqcoe1G390100
2. a ubiquinol + 2 oxidized c-type cytochrome [out] => 2 H+ [out] + a ubiquinone + 2 reduced c-type cytochrome [out] (EC 7.1.1.8)
   enzyme: ubiquinol-cytochrome C oxidoreductase, encoded by Aqcoe5G372200, Aqcoe5G068600, Aqcoe6G263700, Aqcoe3G361400, Aqcoe3G061000
3. dioxygen [in] + 8 H+ [in] + 4 reduced c-type cytochrome [out] => 4 H+ [out] + 2 H2O [in] + 4 oxidized c-type cytochrome [out] (EC 7.1.1.9)
   enzyme: cytochrome c oxidase, encoded by Aqcoe1G141600, Aqcoe1G159300, Aqcoe1G104500, Aqcoe1G137600, Aqcoe1G213500, Aqcoe1G352700, Aqcoe1G384100, Aqcoe1G042700, Aqcoe1G177400, Aqcoe1G383300, Aqcoe1G392500, Aqcoe1G087600, Aqcoe1G161400, Aqcoe1G302600, Aqcoe1G338600, Aqcoe1G021200, Aqcoe1G457100, Aqcoe1G297300, Aqcoe1G104400, Aqcoe5G041300, Aqcoe5G109900, Aqcoe5G231100, Aqcoe5G268300, Aqcoe5G343200, Aqcoe5G016600, Aqcoe5G316300, Aqcoe5G240400, Aqcoe5G318400, Aqcoe2G124800, Aqcoe2G177500, Aqcoe2G274800, Aqcoe5G451600, Aqcoe2G339700, Aqcoe5G017000, Aqcoe5G095400, Aqcoe5G103900, Aqcoe2G238500, Aqcoe5G391800, Aqcoe2G031500, Aqcoe2G149400, Aqcoe2G399600, Aqcoe5G226100, Aqcoe5G278600, Aqcoe2G395800, Aqcoe5G114700, Aqcoe2G417800, Aqcoe2G419300, Aqcoe5G172400, Aqcoe2G109000, Aqcoe5G312800, Aqcoe2G369500, Aqcoe5G050500, Aqcoe5G175300, Aqcoe5G284400, Aqcoe5G426400, Aqcoe5G468200, Aqcoe2G202900, Aqcoe2G264100, Aqcoe5G356800, Aqcoe5G446000, Aqcoe5G287500, Aqcoe2G258300, Aqcoe2G275000, Aqcoe2G427000, Aqcoe5G062200, Aqcoe5G129200, Aqcoe5G262500, Aqcoe5G425500, Aqcoe5G291400, Aqcoe5G435700, Aqcoe2G360800, Aqcoe5G438900, Aqcoe5G461000, Aqcoe2G069500, Aqcoe5G234100, Aqcoe6G229100, Aqcoe6G262100, Aqcoe6G028300, Aqcoe2G340000, Aqcoe2G377500, Aqcoe2G406300, Aqcoe2G006400, Aqcoe6G109000, Aqcoe2G174700, Aqcoe2G263800, Aqcoe2G353800, Aqcoe6G184500, Aqcoe2G377600, Aqcoe6G265600, Aqcoe2G098800, Aqcoe2G231400, Aqcoe5G307300, Aqcoe5G398900, Aqcoe2G080200, Aqcoe6G163500, Aqcoe2G112000, Aqcoe5G118700, Aqcoe5G165500, Aqcoe6G083300, Aqcoe6G145100, Aqcoe5G074600, Aqcoe6G008900, Aqcoe2G301400, Aqcoe6G235000, Aqcoe6G247500, Aqcoe6G033100, Aqcoe6G118100, Aqcoe6G154200, Aqcoe6G302900, Aqcoe2G353300, Aqcoe6G069000, Aqcoe5G175500, Aqcoe2G041800, Aqcoe2G042100, Aqcoe2G076300, Aqcoe2G086700, Aqcoe6G261600, Aqcoe2G334200, Aqcoe5G405000, Aqcoe6G316800, Aqcoe5G072000, Aqcoe5G132200, Aqcoe2G155600, Aqcoe6G086600, Aqcoe6G104100, Aqcoe2G314400, Aqcoe2G388000, Aqcoe2G415000, Aqcoe2G158400, Aqcoe5G338500, Aqcoe2G404000, Aqcoe2G240900, Aqcoe2G259600, Aqcoe2G264900, Aqcoe2G328400, Aqcoe2G376200, Aqcoe5G054200, Aqcoe2G132000, Aqcoe5G127700, Aqcoe6G141500, Aqcoe2G287100, Aqcoe2G302100, Aqcoe5G324200, Aqcoe2G329000, Aqcoe2G380200, Aqcoe6G284400, Aqcoe2G075200, Aqcoe5G032000, Aqcoe5G358900, Aqcoe2G309700, Aqcoe5G399600, Aqcoe6G044000, Aqcoe5G427200, Aqcoe2G385500, Aqcoe6G057800, Aqcoe2G250800, Aqcoe2G350300, Aqcoe2G268900, Aqcoe2G306400, Aqcoe2G317900, Aqcoe2G357100, Aqcoe6G028200, Aqcoe5G306300, Aqcoe6G124900, Aqcoe5G075800, Aqcoe6G196000, Aqcoe2G160600, Aqcoe2G171300, Aqcoe5G275100, Aqcoe2G257300, Aqcoe2G323800, Aqcoe2G361700, Aqcoe5G108100, Aqcoe5G113100, Aqcoe2G061200, Aqcoe2G157600, Aqcoe6G028400, Aqcoe2G278600, Aqcoe6G012300, Aqcoe1046s0001, Aqcoe3G208800, Aqcoe6G077600, Aqcoe6G116200, Aqcoe3G355800, Aqcoe6G174700, Aqcoe6G012400, Aqcoe6G289400, Aqcoe6G039800, Aqcoe3G241600, Aqcoe6G182800, Aqcoe3G301000, Aqcoe6G323000, Aqcoe6G049200, Aqcoe6G104700, Aqcoe3G358900, Aqcoe6G323300, Aqcoe3G133400, Aqcoe3G322800, Aqcoe3G157800, Aqcoe6G286000, Aqcoe3G318800, Aqcoe6G002300, Aqcoe3G154100, Aqcoe6G229700, Aqcoe3G345700, Aqcoe3G406900, Aqcoe3G423800, Aqcoe6G007000, Aqcoe3G051100, Aqcoe6G055900, Aqcoe6G113500, Aqcoe3G322000, Aqcoe3G356800, Aqcoe6G005800, Aqcoe3G011600, Aqcoe6G286500, Aqcoe3G337500, Aqcoe6G312900, Aqcoe3G349400, Aqcoe6G039100, Aqcoe6G100100, Aqcoe6G128000, Aqcoe3G005800, Aqcoe3G014900, Aqcoe6G158600, Aqcoe6G175900, Aqcoe3G265500, Aqcoe3G290200, Aqcoe6G036200, Aqcoe4G164400, Aqcoe3G163800, Aqcoe4G194000, Aqcoe3G273700, Aqcoe3G073300, Aqcoe3G088100, Aqcoe3G289500, Aqcoe4G103800, Aqcoe3G339900, Aqcoe4G251000, Aqcoe3G196500, Aqcoe3G337900, Aqcoe3G443500, Aqcoe3G294300, Aqcoe4G263500, Aqcoe3G331300, Aqcoe4G036100, Aqcoe3G018800, Aqcoe3G192600, Aqcoe4G104300, Aqcoe3G349300, Aqcoe3G412300, Aqcoe3G051200, Aqcoe4G248600, Aqcoe3G380200, Aqcoe3G012800, Aqcoe3G348100, Aqcoe3G422000, Aqcoe4G076600, Aqcoe3G252700, Aqcoe3G278800, Aqcoe4G022700, Aqcoe4G034900, Aqcoe4G131600, Aqcoe3G355700, Aqcoe4G297800, Aqcoe4G049700, Aqcoe3G107300, Aqcoe3G253100, Aqcoe3G294200, Aqcoe3G384100, Aqcoe4G193900, Aqcoe3G071000, Aqcoe3G071500, Aqcoe4G119500, Aqcoe3G220700, Aqcoe4G034500, Aqcoe4G104400, Aqcoe4G264500, Aqcoe3G173900, Aqcoe7G068600, Aqcoe7G402100, Aqcoe7G094700, Aqcoe7G101800, Aqcoe3G228600, Aqcoe7G352400, Aqcoe3G285500, Aqcoe7G377600, Aqcoe3G343000, Aqcoe3G141900, Aqcoe7G067100, Aqcoe7G269800, Aqcoe3G097000, Aqcoe7G193700, Aqcoe7G204900, Aqcoe3G165500, Aqcoe7G419400, Aqcoe3G275500, Aqcoe7G320500, Aqcoe7G140100, Aqcoe3G269400, Aqcoe3G339600, Aqcoe3G001100, Aqcoe7G212700, Aqcoe7G276300, Aqcoe7G097400, Aqcoe3G325600, Aqcoe3G334400, Aqcoe7G384300, Aqcoe7G012400, Aqcoe3G017300, Aqcoe3G057200, Aqcoe7G216800, Aqcoe7G390200, Aqcoe3G364500, Aqcoe3G055300, Aqcoe7G423800, Aqcoe7G174200, Aqcoe3G037300, Aqcoe7G268500, Aqcoe7G075800, Aqcoe3G331900, Aqcoe7G424900, Aqcoe7G132000, Aqcoe7G394000, Aqcoe7G309500, Aqcoe7G027700, Aqcoe7G238000, Aqcoe7G079200, Aqcoe7G402000, Aqcoe7G174700, Aqcoe7G205500, Aqcoe7G308500, Aqcoe7G068900, Aqcoe7G104000, Aqcoe7G152200, Aqcoe7G021900, Aqcoe7G298300, Aqcoe7G320600, Aqcoe7G321600, Aqcoe7G416400, Aqcoe7G059100, Aqcoe7G281200, Aqcoe7G013700, Aqcoe7G115700, Aqcoe7G386100, Aqcoe7G020400, Aqcoe7G039400, Aqcoe7G111400, Aqcoe7G112400, Aqcoe7G195400, Aqcoe7G381300, Aqcoe7G104800, Aqcoe1G398400, Aqcoe1G450100, Aqcoe1G104000, Aqcoe1G437300, Aqcoe1G030600, Aqcoe1G173000, Aqcoe1G194900, Aqcoe1G179200, Aqcoe1G204000, Aqcoe1G397000, Aqcoe1G024800, Aqcoe1G049100, Aqcoe1G096600, Aqcoe1G186700, Aqcoe1G131700, Aqcoe1G169800, Aqcoe1G185200, Aqcoe1G088400, Aqcoe1G131600, Aqcoe1G447600, Aqcoe1G017600, Aqcoe1G109600, Aqcoe1G213000, Aqcoe1G292700, Aqcoe1G016900, Aqcoe1G164900, Aqcoe1G352000, Aqcoe1G486100, Aqcoe1G436100, Aqcoe1G481000, Aqcoe1G123700, Aqcoe1G119100, Aqcoe1G217700, Aqcoe1G256200, Aqcoe1G303200, Aqcoe1G352800, Aqcoe1G398600, Aqcoe1G077900, Aqcoe1G293000, Aqcoe1G368000, Aqcoe1G171800, Aqcoe1G322000, Aqcoe1G383200, Aqcoe1G391400, Aqcoe1G128000, Aqcoe1G129900
4. a ubiquinone + succinate [in] => a ubiquinol + fumarate [in] (EC 1.3.5.1; location: inner membrane (sensu Gram-negative Bacteria))
   enzyme: succinate:quinone oxidoreductase, encoded by Aqcoe3G107100, Aqcoe3G305000

Genes (477): Aqcoe1G306100, Aqcoe5G231700, Aqcoe5G195400, Aqcoe2G201200, Aqcoe2G123700, Aqcoe2G196500, Aqcoe2G214500, Aqcoe2G045500, Aqcoe5G041900, Aqcoe2G041200, Aqcoe5G012700, Aqcoe2G191900, Aqcoe6G264900, Aqcoe6G275900, Aqcoe2G199700, Aqcoe2G123600, Aqcoe2G195200, Aqcoe6G123800, Aqcoe2G090900, Aqcoe5G103300, Aqcoe2G198800, Aqcoe6G265900, Aqcoe5G351900, Aqcoe2G192100, Aqcoe2G190900, Aqcoe2G197600, Aqcoe2G201400, Aqcoe6G265500, Aqcoe2G013700, Aqcoe2G199300, Aqcoe2G293700, Aqcoe6G024500, Aqcoe6G264000, Aqcoe6G264700, Aqcoe3G039300, Aqcoe6G192400, Aqcoe6G262900, Aqcoe6G263200, Aqcoe6G265800, Aqcoe3G177400, Aqcoe3G415500, Aqcoe6G115500, Aqcoe0017s0013, Aqcoe3G095800, Aqcoe3G193600, Aqcoe4G245100, Aqcoe3G209900, Aqcoe3G235300, Aqcoe4G259800, Aqcoe7G227000, Aqcoe7G227100, Aqcoe3G425400, Aqcoe3G191300, Aqcoe7G353200, Aqcoe7G285500, Aqcoe7G429800, Aqcoe3G094900, Aqcoe7G200900, Aqcoe7G226700, Aqcoe7G084900, Aqcoe7G227200, Aqcoe7G052500, Aqcoe7G225500, Aqcoe7G021300, Aqcoe7G085000, Aqcoe7G228200, Aqcoe1G330400, Aqcoe1G443300, Aqcoe1G161000, Aqcoe1G246300, Aqcoe1G306200, Aqcoe1G390100, Aqcoe5G372200, Aqcoe5G068600, Aqcoe6G263700, Aqcoe3G361400, Aqcoe3G061000, Aqcoe1G141600, Aqcoe1G159300, Aqcoe1G104500, Aqcoe1G137600, Aqcoe1G213500, Aqcoe1G352700, Aqcoe1G384100, Aqcoe1G042700, Aqcoe1G177400, Aqcoe1G383300, Aqcoe1G392500, Aqcoe1G087600, Aqcoe1G161400, Aqcoe1G302600, Aqcoe1G338600, Aqcoe1G021200, Aqcoe1G457100, Aqcoe1G297300, Aqcoe1G104400, Aqcoe5G041300, Aqcoe5G109900, Aqcoe5G231100, Aqcoe5G268300, Aqcoe5G343200, Aqcoe5G016600, Aqcoe5G316300, Aqcoe5G240400, Aqcoe5G318400, Aqcoe2G124800, Aqcoe2G177500, Aqcoe2G274800, Aqcoe5G451600, Aqcoe2G339700, Aqcoe5G017000, Aqcoe5G095400, Aqcoe5G103900, Aqcoe2G238500, Aqcoe5G391800, Aqcoe2G031500, Aqcoe2G149400, Aqcoe2G399600, Aqcoe5G226100, Aqcoe5G278600, Aqcoe2G395800, Aqcoe5G114700, Aqcoe2G417800, Aqcoe2G419300, Aqcoe5G172400, Aqcoe2G109000, Aqcoe5G312800, Aqcoe2G369500, Aqcoe5G050500, Aqcoe5G175300, Aqcoe5G284400, Aqcoe5G426400, Aqcoe5G468200, Aqcoe2G202900, Aqcoe2G264100, Aqcoe5G356800, Aqcoe5G446000, Aqcoe5G287500, Aqcoe2G258300, Aqcoe2G275000, Aqcoe2G427000, Aqcoe5G062200, Aqcoe5G129200, Aqcoe5G262500, Aqcoe5G425500, Aqcoe5G291400, Aqcoe5G435700, Aqcoe2G360800, Aqcoe5G438900, Aqcoe5G461000, Aqcoe2G069500, Aqcoe5G234100, Aqcoe6G229100, Aqcoe6G262100, Aqcoe6G028300, Aqcoe2G340000, Aqcoe2G377500, Aqcoe2G406300, Aqcoe2G006400, Aqcoe6G109000, Aqcoe2G174700, Aqcoe2G263800, Aqcoe2G353800, Aqcoe6G184500, Aqcoe2G377600, Aqcoe6G265600, Aqcoe2G098800, Aqcoe2G231400, Aqcoe5G307300, Aqcoe5G398900, Aqcoe2G080200, Aqcoe6G163500, Aqcoe2G112000, Aqcoe5G118700, Aqcoe5G165500, Aqcoe6G083300, Aqcoe6G145100, Aqcoe5G074600, Aqcoe6G008900, Aqcoe2G301400, Aqcoe6G235000, Aqcoe6G247500, Aqcoe6G033100, Aqcoe6G118100, Aqcoe6G154200, Aqcoe6G302900, Aqcoe2G353300, Aqcoe6G069000, Aqcoe5G175500, Aqcoe2G041800, Aqcoe2G042100, Aqcoe2G076300, Aqcoe2G086700, Aqcoe6G261600, Aqcoe2G334200, Aqcoe5G405000, Aqcoe6G316800, Aqcoe5G072000, Aqcoe5G132200, Aqcoe2G155600, Aqcoe6G086600, Aqcoe6G104100, Aqcoe2G314400, Aqcoe2G388000, Aqcoe2G415000, Aqcoe2G158400, Aqcoe5G338500, Aqcoe2G404000, Aqcoe2G240900, Aqcoe2G259600, Aqcoe2G264900, Aqcoe2G328400, Aqcoe2G376200, Aqcoe5G054200, Aqcoe2G132000, Aqcoe5G127700, Aqcoe6G141500, Aqcoe2G287100, Aqcoe2G302100, Aqcoe5G324200, Aqcoe2G329000, Aqcoe2G380200, Aqcoe6G284400, Aqcoe2G075200, Aqcoe5G032000, Aqcoe5G358900, Aqcoe2G309700, Aqcoe5G399600, Aqcoe6G044000, Aqcoe5G427200, Aqcoe2G385500, Aqcoe6G057800, Aqcoe2G250800, Aqcoe2G350300, Aqcoe2G268900, Aqcoe2G306400, Aqcoe2G317900, Aqcoe2G357100, Aqcoe6G028200, Aqcoe5G306300, Aqcoe6G124900, Aqcoe5G075800, Aqcoe6G196000, Aqcoe2G160600, Aqcoe2G171300, Aqcoe5G275100, Aqcoe2G257300, Aqcoe2G323800, Aqcoe2G361700, Aqcoe5G108100, Aqcoe5G113100, Aqcoe2G061200, Aqcoe2G157600, Aqcoe6G028400, Aqcoe2G278600, Aqcoe6G012300, Aqcoe1046s0001, Aqcoe3G208800, Aqcoe6G077600, Aqcoe6G116200, Aqcoe3G355800, Aqcoe6G174700, Aqcoe6G012400, Aqcoe6G289400, Aqcoe6G039800, Aqcoe3G241600, Aqcoe6G182800, Aqcoe3G301000, Aqcoe6G323000, Aqcoe6G049200, Aqcoe6G104700, Aqcoe3G358900, Aqcoe6G323300, Aqcoe3G133400, Aqcoe3G322800, Aqcoe3G157800, Aqcoe6G286000, Aqcoe3G318800, Aqcoe6G002300, Aqcoe3G154100, Aqcoe6G229700, Aqcoe3G345700, Aqcoe3G406900, Aqcoe3G423800, Aqcoe6G007000, Aqcoe3G051100, Aqcoe6G055900, Aqcoe6G113500, Aqcoe3G322000, Aqcoe3G356800, Aqcoe6G005800, Aqcoe3G011600, Aqcoe6G286500, Aqcoe3G337500, Aqcoe6G312900, Aqcoe3G349400, Aqcoe6G039100, Aqcoe6G100100, Aqcoe6G128000, Aqcoe3G005800, Aqcoe3G014900, Aqcoe6G158600, Aqcoe6G175900, Aqcoe3G265500, Aqcoe3G290200, Aqcoe6G036200, Aqcoe4G164400, Aqcoe3G163800, Aqcoe4G194000, Aqcoe3G273700, Aqcoe3G073300, Aqcoe3G088100, Aqcoe3G289500, Aqcoe4G103800, Aqcoe3G339900, Aqcoe4G251000, Aqcoe3G196500, Aqcoe3G337900, Aqcoe3G443500, Aqcoe3G294300, Aqcoe4G263500, Aqcoe3G331300, Aqcoe4G036100, Aqcoe3G018800, Aqcoe3G192600, Aqcoe4G104300, Aqcoe3G349300, Aqcoe3G412300, Aqcoe3G051200, Aqcoe4G248600, Aqcoe3G380200, Aqcoe3G012800, Aqcoe3G348100, Aqcoe3G422000, Aqcoe4G076600, Aqcoe3G252700, Aqcoe3G278800, Aqcoe4G022700, Aqcoe4G034900, Aqcoe4G131600, Aqcoe3G355700, Aqcoe4G297800, Aqcoe4G049700, Aqcoe3G107300, Aqcoe3G253100, Aqcoe3G294200, Aqcoe3G384100, Aqcoe4G193900, Aqcoe3G071000, Aqcoe3G071500, Aqcoe4G119500, Aqcoe3G220700, Aqcoe4G034500, Aqcoe4G104400, Aqcoe4G264500, Aqcoe3G173900, Aqcoe7G068600, Aqcoe7G402100, Aqcoe7G094700, Aqcoe7G101800, Aqcoe3G228600, Aqcoe7G352400, Aqcoe3G285500, Aqcoe7G377600, Aqcoe3G343000, Aqcoe3G141900, Aqcoe7G067100, Aqcoe7G269800, Aqcoe3G097000, Aqcoe7G193700, Aqcoe7G204900, Aqcoe3G165500, Aqcoe7G419400, Aqcoe3G275500, Aqcoe7G320500, Aqcoe7G140100, Aqcoe3G269400, Aqcoe3G339600, Aqcoe3G001100, Aqcoe7G212700, Aqcoe7G276300, Aqcoe7G097400, Aqcoe3G325600, Aqcoe3G334400, Aqcoe7G384300, Aqcoe7G012400, Aqcoe3G017300, Aqcoe3G057200, Aqcoe7G216800, Aqcoe7G390200, Aqcoe3G364500, Aqcoe3G055300, Aqcoe7G423800, Aqcoe7G174200, Aqcoe3G037300, Aqcoe7G268500, Aqcoe7G075800, Aqcoe3G331900, Aqcoe7G424900, Aqcoe7G132000, Aqcoe7G394000, Aqcoe7G309500, Aqcoe7G027700, Aqcoe7G238000, Aqcoe7G079200, Aqcoe7G402000, Aqcoe7G174700, Aqcoe7G205500, Aqcoe7G308500, Aqcoe7G068900, Aqcoe7G104000, Aqcoe7G152200, Aqcoe7G021900, Aqcoe7G298300, Aqcoe7G320600, Aqcoe7G321600, Aqcoe7G416400, Aqcoe7G059100, Aqcoe7G281200, Aqcoe7G013700, Aqcoe7G115700, Aqcoe7G386100, Aqcoe7G020400, Aqcoe7G039400, Aqcoe7G111400, Aqcoe7G112400, Aqcoe7G195400, Aqcoe7G381300, Aqcoe7G104800, Aqcoe1G398400, Aqcoe1G450100, Aqcoe1G104000, Aqcoe1G437300, Aqcoe1G030600, Aqcoe1G173000, Aqcoe1G194900, Aqcoe1G179200, Aqcoe1G204000, Aqcoe1G397000, Aqcoe1G024800, Aqcoe1G049100, Aqcoe1G096600, Aqcoe1G186700, Aqcoe1G131700, Aqcoe1G169800, Aqcoe1G185200, Aqcoe1G088400, Aqcoe1G131600, Aqcoe1G447600, Aqcoe1G017600, Aqcoe1G109600, Aqcoe1G213000, Aqcoe1G292700, Aqcoe1G016900, Aqcoe1G164900, Aqcoe1G352000, Aqcoe1G486100, Aqcoe1G436100, Aqcoe1G481000, Aqcoe1G123700, Aqcoe1G119100, Aqcoe1G217700, Aqcoe1G256200, Aqcoe1G303200, Aqcoe1G352800, Aqcoe1G398600, Aqcoe1G077900, Aqcoe1G293000, Aqcoe1G368000, Aqcoe1G171800, Aqcoe1G322000, Aqcoe1G383200, Aqcoe1G391400, Aqcoe1G128000, Aqcoe1G129900, Aqcoe3G107100, Aqcoe3G305000

The pathway described above is: aerobic respiration I (cytochrome c)

Identifier: PWY-3781
Pathway class: Aerobic Respiration; Electron Transfer Chains
Evidence in the reference record: computational

Summary (from the reference record of this pathway):
NADH and FADH2 are formed in the glycolytic and TCA cycles. Each of these energy-rich molecules has a pair of electrons with high transfer potential. The free energy liberated during transfer of those electrons can be used for synthesizing ATP. This electron transfer is performed by a series of four large electron carriers complexes also known as complex I-IV (electron transport chain or respiratory chain), present in the inner mitochondrial membrane. These complexes facilitate the passage of electrons from lower to higher redox potentials. Of those complexes, complex I and II are involved in the oxidation of NADH and FADH2. The flow of electrons resulting from this oxidation causes protons to be pumped from the matrix side to the intermembrane space. This flow generates a proton-motive force composed of a pH gradient and a membrane potential. Those protons flow back into the matrix through various routes. Particularly, protons flow back through the ATP-synthesizing complex embedded in the mitochondrial membrane leading to the synthesis of ATP. Aerobic respiration combines the transport of electrons resulting from the oxidation of NADH and FADH2, paralleled with the creation of a proton gradient and accompanying membrane potential, leading to the synthesis of ATP.
